Organism: Niastella caeni. Proteins placed by automatic annotation (unreviewed entries).

Other members. Genes: FAM09_28135 (A0A4S8HF06)

Pathway: UDP-alpha-D-xylose biosynthesis (nucleotide-sugar biosynthesis) in Niastella caeni.
